Organism: Listeria booriae. Proteins placed by automatic annotation (unreviewed entries).

Sub-pathway: glycine from L-serine
Step 1 of 1: glycine hydroxymethyltransferase (EC 2.1.2.1). Genes: glyA (EP57_13180, A0A099VZ66)
  (6R)-5,10-methylene-5,6,7,8-tetrahydrofolate + glycine + H2O = (6S)-5,6,7,8-tetrahydrofolate + L-serine [RHEA:15481]

Pathway: glycine biosynthesis (amino-acid biosynthesis) in Listeria booriae.
